Organism: Urocolius indicus. Proteins placed by automatic annotation (unreviewed entries).

Member: N-acylneuraminate cytidylyltransferase (EC 2.7.7.43). Genes: Cmas (UROIND_R14219, A0A852KKT5)
  an N-acylneuraminate + CTP = a CMP-N-acyl-beta-neuraminate + diphosphate [RHEA:11344]

Pathway: N-acetylneuraminate metabolism (amino-sugar metabolism) in Urocolius indicus.
